Protein modification > phosphorylation > TKL protein kinase superfamily (part 1 of 4)
Triticum aestivum, MapMan bin assignment (PLAZA 5.0)

Identifier: 18.4.1
Parent bin: Protein modification > phosphorylation
Child terms with annotated genes: Protein modification > phosphorylation > TKL protein kinase superfamily > protein kinase (LRR-I) (13); Protein modification > phosphorylation > TKL protein kinase superfamily > LRR-X protein kinase families (84); Protein modification > phosphorylation > TKL protein kinase superfamily > protein kinase (LRR-XI) (73); Protein modification > phosphorylation > TKL protein kinase superfamily > protein kinase (LRR-XII) (280); Protein modification > phosphorylation > TKL protein kinase superfamily > LRR-XIII protein kinase families (18); Protein modification > phosphorylation > TKL protein kinase superfamily > protein kinase (LRR-XIV) (9); Protein modification > phosphorylation > TKL protein kinase superfamily > protein kinase (LRR-XV) (21); Protein modification > phosphorylation > TKL protein kinase superfamily > protein kinase (CrlRLK1) (63); Protein modification > phosphorylation > TKL protein kinase superfamily > protein kinase (DUF26) (140); Protein modification > phosphorylation > TKL protein kinase superfamily > protein kinase (Extensin) (21); Protein modification > phosphorylation > TKL protein kinase superfamily > protein kinase (L-lectin) (213); Protein modification > phosphorylation > TKL protein kinase superfamily > protein kinase (LRR-II) (32); Protein modification > phosphorylation > TKL protein kinase superfamily > protein kinase (LRK10-1-like) (22); Protein modification > phosphorylation > TKL protein kinase superfamily > protein kinase (LysM) (37); Protein modification > phosphorylation > TKL protein kinase superfamily > protein kinase (PERK) (27); Protein modification > phosphorylation > TKL protein kinase superfamily > protein kinase (RKF3) (9); Protein modification > phosphorylation > TKL protein kinase superfamily > G-Lectin protein kinase families (343); Protein modification > phosphorylation > TKL protein kinase superfamily > protein kinase (WAK/WAKL) (457); Protein modification > phosphorylation > TKL protein kinase superfamily > protein kinase (Crinkly-like) (16); Protein modification > phosphorylation > TKL protein kinase superfamily > protein kinase (C-Lectin) (3); Protein modification > phosphorylation > TKL protein kinase superfamily > protein kinase (Thaumatin) (15); Protein modification > phosphorylation > TKL protein kinase superfamily > URK kinase families (14); Protein modification > phosphorylation > TKL protein kinase superfamily > protein kinase (LRR-III) (108); Protein modification > phosphorylation > TKL protein kinase superfamily > protein kinase (MAP3K-RAF) (138); Protein modification > phosphorylation > TKL protein kinase superfamily > MLK protein kinase families (12); Protein modification > phosphorylation > TKL protein kinase superfamily > protein kinase (PERK-related) (6); Protein modification > phosphorylation > TKL protein kinase superfamily > receptor-like protein kinase (RLCK-II) (3); Protein modification > phosphorylation > TKL protein kinase superfamily > receptor-like protein kinase (RLCK-IV) (15); Protein modification > phosphorylation > TKL protein kinase superfamily > receptor-like protein kinase (RLCK-V) (33); Protein modification > phosphorylation > TKL protein kinase superfamily > receptor-like protein kinase (RLCK-VI) (24); Protein modification > phosphorylation > TKL protein kinase superfamily > RLCK-VII receptor-like protein kinase families (161); Protein modification > phosphorylation > TKL protein kinase superfamily > RLCK-VIII receptor-like protein kinase families (30); Protein modification > phosphorylation > TKL protein kinase superfamily > RLCK-IX receptor-like protein kinase families (64); Protein modification > phosphorylation > TKL protein kinase superfamily > protein kinase (LRR-IV) (9); Protein modification > phosphorylation > TKL protein kinase superfamily > receptor-like protein kinase (RLCK-X) (6); Protein modification > phosphorylation > TKL protein kinase superfamily > receptor-like protein kinase (RLCK-XI) (9); Protein modification > phosphorylation > TKL protein kinase superfamily > receptor-like protein kinase (RLCK-XII) (18); Protein modification > phosphorylation > TKL protein kinase superfamily > receptor-like protein kinase (RLCK-XIII) (13); Protein modification > phosphorylation > TKL protein kinase superfamily > receptor-like protein kinase (RLCK-XV) (12); Protein modification > phosphorylation > TKL protein kinase superfamily > receptor-like protein kinase (RLCK-Os) (17); Protein modification > phosphorylation > TKL protein kinase superfamily > protein kinase (DLSV) (277); Protein modification > phosphorylation > TKL protein kinase superfamily > protein kinase (LRR-V) (18); Protein modification > phosphorylation > TKL protein kinase superfamily > LRR-VI protein kinase families (40); Protein modification > phosphorylation > TKL protein kinase superfamily > protein kinase (LRR-VII) (18); Protein modification > phosphorylation > TKL protein kinase superfamily > LRR-VIII protein kinase families (47); Protein modification > phosphorylation > TKL protein kinase superfamily > protein kinase (LRR-IX) (7)

Protein modification > phosphorylation > TKL protein kinase superfamily > protein kinase (LRR-I) (13):
- LOC123161355 (calcium/calmodulin-regulated receptor-like kinase 2)
- LOC123185100 (nodulation receptor kinase)
- LOC123063751 (probable LRR receptor-like serine/threonine-protein kinase At1g67720)
- LOC123120566 (probable LRR receptor-like serine/threonine-protein kinase At1g67720)
- LOC123150151 (calcium/calmodulin-regulated receptor-like kinase 2)
- LOC123161241 (calcium/calmodulin-regulated receptor-like kinase 1)
- LOC123164633 (calcium/calmodulin-regulated receptor-like kinase 1)
- LOC123111439 (probable LRR receptor-like serine/threonine-protein kinase At1g67720)
- LOC123103250 (probable LRR receptor-like serine/threonine-protein kinase At1g67720)
- LOC123168749 (calcium/calmodulin-regulated receptor-like kinase 2)
- LOC123052371 (nodulation receptor kinase)
- LOC123147429 (calcium/calmodulin-regulated receptor-like kinase 1)
- LOC123041109 (nodulation receptor kinase)

Protein modification > phosphorylation > TKL protein kinase superfamily > LRR-X protein kinase families (84):
- LOC123044336 (probable LRR receptor-like serine/threonine-protein kinase At1g74360)
- LOC123045125 (phytosulfokine receptor 2)
- LOC123047334 (phytosulfokine receptor 1)
- LOC123051098 (leucine-rich repeat receptor protein kinase MSP1)
- LOC123052200 (probable LRR receptor-like serine/threonine-protein kinase At1g74360)
- LOC123052960 (phytosulfokine receptor 2)
- LOC123055138 (phytosulfokine receptor 1)
- LOC123055924 (probably inactive leucine-rich repeat receptor-like protein kinase At5g48380)
- LOC123060318 (brassinosteroid LRR receptor kinase BRL2-like)
- LOC123060678 (leucine-rich repeat receptor-like tyrosine-protein kinase PXC3)
- LOC123061699 (brassinosteroid LRR receptor kinase BRI1)
- LOC123063072 (leucine-rich repeat receptor protein kinase MSP1)
- LOC123068837 (brassinosteroid LRR receptor kinase BRL2-like)
- LOC123069209 (leucine-rich repeat receptor-like tyrosine-protein kinase PXC3)
- LOC123070335 (brassinosteroid LRR receptor kinase BRI1)
- LOC123071967 (leucine-rich repeat receptor protein kinase MSP1)
- LOC123077333 (brassinosteroid LRR receptor kinase BRL2-like)
- LOC123077730 (leucine-rich repeat receptor-like tyrosine-protein kinase PXC3)
- LOC123079362 (leucine-rich repeat receptor protein kinase MSP1)
- LOC123086588 (leucine-rich repeat receptor protein kinase MSL1)
- LOC123086779 (probably inactive leucine-rich repeat receptor-like protein kinase At5g48380)
- LOC123091198 (probably inactive leucine-rich repeat receptor-like protein kinase At5g48380)
- LOC123091432 (probable receptor-like protein kinase At3g17420)
- LOC123096189 (probably inactive leucine-rich repeat receptor-like protein kinase At5g48380)
- LOC123096409 (leucine-rich repeat receptor protein kinase MSL1)
- LOC123103440 (brassinosteroid LRR receptor kinase BRL1)
- LOC123111016 (leucine-rich repeat receptor-like tyrosine-protein kinase PXC3)
- LOC123111638 (brassinosteroid LRR receptor kinase BRL1)
- LOC123120045 (leucine-rich repeat receptor-like tyrosine-protein kinase PXC3)
- LOC123121077 (brassinosteroid LRR receptor kinase BRL1)
- LOC123127705 (phytosulfokine receptor 1-like)
- LOC123129353 (phytosulfokine receptor 1-like)
- LOC123132290 (tyrosine-sulfated glycopeptide receptor 1-like)
- LOC123132291 (tyrosine-sulfated glycopeptide receptor 1)
- LOC123132292 (tyrosine-sulfated glycopeptide receptor 1-like)
- LOC123132294 (tyrosine-sulfated glycopeptide receptor 1-like)
- LOC123132295 (tyrosine-sulfated glycopeptide receptor 1-like)
- LOC123132298 (tyrosine-sulfated glycopeptide receptor 1)
- LOC123132299 (tyrosine-sulfated glycopeptide receptor 1-like)
- LOC123132300 (tyrosine-sulfated glycopeptide receptor 1-like)
- LOC123132301 (tyrosine-sulfated glycopeptide receptor 1)
- LOC123132303 (tyrosine-sulfated glycopeptide receptor 1)
- LOC123132650 (leucine-rich repeat receptor protein kinase MSP1-like)
- LOC123133224 (probably inactive leucine-rich repeat receptor-like protein kinase At5g48380)
- LOC123135632 (phytosulfokine receptor 1-like)
- LOC123136343 (tyrosine-sulfated glycopeptide receptor 1-like)
- LOC123136344 (tyrosine-sulfated glycopeptide receptor 1)
- LOC123136345 (tyrosine-sulfated glycopeptide receptor 1-like)
- LOC123136346 (tyrosine-sulfated glycopeptide receptor 1)
- LOC123136347 (tyrosine-sulfated glycopeptide receptor 1-like)
- LOC123136350 (tyrosine-sulfated glycopeptide receptor 1-like)
- LOC123136351 (tyrosine-sulfated glycopeptide receptor 1-like)
- LOC123136352 (tyrosine-sulfated glycopeptide receptor 1)
- LOC123136353 (tyrosine-sulfated glycopeptide receptor 1-like)
- LOC123136355 (tyrosine-sulfated glycopeptide receptor 1)
- LOC123137542 (phytosulfokine receptor 1-like)
- LOC123143215 (phytosulfokine receptor 1-like)
- LOC123143849 (tyrosine-sulfated glycopeptide receptor 1)
- LOC123143850 (tyrosine-sulfated glycopeptide receptor 1)
- LOC123143851 (tyrosine-sulfated glycopeptide receptor 1)
- LOC123143854 (tyrosine-sulfated glycopeptide receptor 1-like)
- LOC123143856 (tyrosine-sulfated glycopeptide receptor 1-like)
- LOC123143857 (tyrosine-sulfated glycopeptide receptor 1-like)
- LOC123143860 (tyrosine-sulfated glycopeptide receptor 1-like)
- LOC123143862 (tyrosine-sulfated glycopeptide receptor 1)
- LOC123143866 (tyrosine-sulfated glycopeptide receptor 1-like)
- LOC123143867 (tyrosine-sulfated glycopeptide receptor 1-like)
- LOC123144227 (leucine-rich repeat receptor protein kinase MSP1-like)
- LOC123144886 (phytosulfokine receptor 1)
- LOC123148810 (tyrosine-sulfated glycopeptide receptor 1-like)
- LOC123148811 (tyrosine-sulfated glycopeptide receptor 1)
- LOC123159387 (tyrosine-sulfated glycopeptide receptor 1)
- LOC123159763 (tyrosine-sulfated glycopeptide receptor 1)
- LOC123165238 (tyrosine-sulfated glycopeptide receptor 1)
- LOC123167756 (tyrosine-sulfated glycopeptide receptor 1)
- LOC123182029 (probably inactive leucine-rich repeat receptor-like protein kinase At5g48380)
- LOC123188063 (probable LRR receptor-like serine/threonine-protein kinase At1g74360)
- LOC123188841 (phytosulfokine receptor 2)
- LOC123189586 (probable inactive receptor kinase At1g27190)
- LOC123190989 (phytosulfokine receptor 1)
- LOC780624 (brassinosteroid LRR receptor kinase BRI1)
- TraesCS2D03G0688200
- TraesCS3D03G0918100
- TraesCS6B03G0498100

Protein modification > phosphorylation > TKL protein kinase superfamily > protein kinase (LRR-XI) (73):
- LOC123052855 (leucine-rich repeat receptor-like serine/threonine-protein kinase At1g17230)
- LOC123105179 (leucine-rich repeat receptor-like serine/threonine-protein kinase BAM1)
- LOC123180657 (leucine-rich repeat receptor-like serine/threonine-protein kinase RGI4)
- LOC123071141 (leucine-rich repeat receptor-like serine/threonine-protein kinase BAM3)
- LOC123088125 (MDIS1-interacting receptor like kinase 1-like)
- LOC123162345 (LRR receptor-like serine/threonine-protein kinase RGI5)
- LOC123053603 (probably inactive leucine-rich repeat receptor-like protein kinase At5g06940)
- LOC123050996 (LRR receptor-like serine/threonine-protein kinase RGI1)
- LOC123113464 (leucine-rich repeat receptor-like serine/threonine-protein kinase BAM1)
- LOC123091245 (leucine-rich repeat receptor-like serine/threonine-protein kinase BAM1)
- LOC100415816 (receptor-like protein kinase 7)
- LOC123165553 (receptor-like protein kinase)
- LOC123189504 (probably inactive leucine-rich repeat receptor-like protein kinase At5g06940)
- LOC123060265 (leucine-rich repeat receptor-like serine/threonine-protein kinase RGI4)
- LOC123122986 (leucine-rich repeat receptor-like serine/threonine-protein kinase BAM1)
- LOC123040054 (leucine-rich repeat receptor-like serine/threonine-protein kinase RGI4)
- LOC123121277 (receptor-like protein kinase HSL1)
- LOC123111723 (receptor-like protein kinase HSL1)
- LOC123121847 (leucine-rich repeat receptor-like serine/threonine-protein kinase RGI4)
- LOC123043101 (LRR receptor-like serine/threonine-protein kinase RGI1)
- LOC123098759 (MDIS1-interacting receptor like kinase 1)
- LOC123091247 (receptor protein-tyrosine kinase CEPR2)
- LOC123052895 (leucine-rich repeat receptor-like serine/threonine-protein kinase BAM1)
- LOC123162200 (LRR receptor-like serine/threonine-protein kinase RGI3)
- LOC123098160 (leucine-rich repeat receptor-like serine/threonine-protein kinase BAM1)
- LOC123086737 (leucine-rich repeat receptor-like serine/threonine-protein kinase BAM1)
- LOC123188912 (leucine-rich repeat receptor-like serine/threonine-protein kinase BAM1)
- LOC123135530 (MDIS1-interacting receptor like kinase 1-like)
- LOC123099837 (LRR receptor-like serine/threonine-protein kinase RGI1)
- LOC123069442 (receptor-like protein kinase HSL1)
- LOC123110112 (receptor-like protein kinase 7)
- LOC123169146 (receptor-like protein kinase)
- LOC123093479 (MDIS1-interacting receptor like kinase 1-like)
- LOC123160177 (receptor-like protein kinase)
- TraesCS7B03G0141800
- LOC123153268 (LRR receptor-like serine/threonine-protein kinase RGI3)
- LOC123110109 (receptor protein-tyrosine kinase CEPR1-like)
- LOC123104097 (leucine-rich repeat receptor-like serine/threonine-protein kinase RGI4)
- LOC123043794 (receptor-like protein kinase HSL1)
- LOC123096229 (leucine-rich repeat receptor-like serine/threonine-protein kinase BAM1)
- LOC123045737 (probably inactive leucine-rich repeat receptor-like protein kinase At5g06940)
- LOC123044964 (leucine-rich repeat receptor-like serine/threonine-protein kinase At1g17230)
- LOC123068772 (leucine-rich repeat receptor-like serine/threonine-protein kinase RGI4)
- LOC123085091 (leucine-rich repeat receptor-like serine/threonine-protein kinase BAM1)
- LOC123077940 (receptor-like protein kinase HSL1)
- LOC123150092 (leucine-rich repeat receptor-like serine/threonine-protein kinase BAM3)
- LOC123174242 (receptor-like protein kinase HSL1)
- LOC123148097 (LRR receptor-like serine/threonine-protein kinase RGI5)
- LOC123119112 (receptor protein-tyrosine kinase CEPR1)
- LOC123044977 (leucine-rich repeat receptor-like serine/threonine-protein kinase BAM1)
- LOC123169125 (LRR receptor-like serine/threonine-protein kinase RGI5)
- LOC123077280 (leucine-rich repeat receptor-like serine/threonine-protein kinase RGI4)
- LOC123119118 (receptor-like protein kinase 7)
- LOC123096232 (receptor protein-tyrosine kinase CEPR2)
- LOC123131701 (MDIS1-interacting receptor like kinase 1-like)
- LOC123112321 (leucine-rich repeat receptor-like serine/threonine-protein kinase RGI4)
- LOC123188739 (leucine-rich repeat receptor-like serine/threonine-protein kinase At1g17230)
- LOC123086736 (receptor protein-tyrosine kinase CEPR2)
- LOC123114348 (leucine-rich repeat receptor-like serine/threonine-protein kinase RGI4)
- LOC123103506 (receptor-like protein kinase HSL1)
- LOC123052602 (LRR receptor-like serine/threonine-protein kinase GSO1)
- LOC123169522 (LRR receptor-like serine/threonine-protein kinase RGI3)
- LOC123186953 (LRR receptor-like serine/threonine-protein kinase RGI1)
- LOC123143103 (MDIS1-interacting receptor like kinase 1)
- TraesCS2A03G0509100
- LOC123092878 (leucine-rich repeat receptor-like serine/threonine-protein kinase BAM1)
- LOC123183431 (leucine-rich repeat receptor-like serine/threonine-protein kinase BAM3)
- TraesCS2B03G0973700
- LOC123044741 (LRR receptor-like serine/threonine-protein kinase GSO1)
- LOC123147327 (receptor-like protein kinase)
- LOC123076687 (LRR receptor-like serine/threonine-protein kinase RGI2)
- TraesCS2A03G0879100
- LOC123149650 (leucine-rich repeat receptor-like kinase protein FLORAL ORGAN NUMBER1)

Protein modification > phosphorylation > TKL protein kinase superfamily > protein kinase (LRR-XII) (280):
TraesCS6A03G0126600, LOC123088518, TraesCS6D03G0511900, LOC123090512, TraesCS3D03G0605000, TraesCS3D03G0963200, LOC123140920, LOC123088333, LOC101669850, LOC123096378, LOC123149959, LOC123117828, LOC123184432, LOC123053843, LOC123126224, LOC123039881, TraesCS6B03G0009200, LOC123134928, LOC123048267, LOC123136962, TraesCS3D03G0013600, LOC123050990, LOC123059769, LOC123163007, LOC123144378,
TraesCS3B03G0069100, LOC123080488, LOC123100589, LOC123050974, TraesCS5A03G1233400, TraesCS7A03G0013900, TraesCS3A03G0033800, LOC123117836, LOC123168326, LOC123148081, LOC123183248, LOC123148077, LOC123060058, LOC123039290, LOC123168479, LOC123122416, LOC123087990, TraesCS3D03G0049700, LOC123077050, LOC123073891, LOC123083525, LOC123150280, LOC123043435, TraesCS1B03G0017300, LOC123051277,
TraesCS1B03G0016600, TraesCS1A03G0017500, TraesCS3B03G0193100, LOC123146032, LOC123168181, LOC101669849, LOC123072128, LOC123051284, LOC123144379, LOC123179769, LOC123172350, LOC123063758, LOC123089538, LOC123158952, LOC123164814, LOC123096171, LOC123148063, LOC123102049, TraesCS4A03G0813600, LOC123161028, LOC123184173, TraesCS3B03G0167200, LOC123163013, LOC123103843, LOC123127306,
LOC123082537, LOC123187234, LOC123055343, LOC123187241, LOC123162392, TraesCS2B03G0036600, LOC123187236, LOC123069605, LOC123043407, LOC123054814, LOC123047593, LOC543053, LOC123082592, LOC123183438, LOC123095569, LOC123050991, TraesCS1B03G0018000, LOC123124380, LOC123053157, TraesCS1B03G0013800, TraesCS2B03G0099200, TraesCS3B03G0756000, LOC123165981, LOC123112898, LOC123165254,
TraesCS2B03G0079700, LOC123121607, TraesCS3A03G1034800, LOC123051290, TraesCS1A03G0017100, LOC123176488, LOC123184455, LOC123093799, LOC123175216, LOC123179774, LOC123039903, LOC100037636, LOC123184228, LOC123067962, LOC123083446, LOC123046734, LOC123190650, LOC123189702, TraesCS5D03G0387100, TraesCS6A03G0630400, LOC123105030, LOC123111411, LOC123112558, LOC123164025, TraesCS1B03G0014000,
LOC123164815, TraesCS5B03G1037800, LOC123122418, LOC123103844, LOC123152165, LOC123083575, LOC123167826, TraesCS5D03G1194600, LOC123051273, LOC123182507, LOC123093499, LOC123045082, TraesCS7D03G0034000, LOC123151098, TraesCS3B03G0755900, TraesCS7B03G1162000, TraesCS7A03G0038600, LOC123095585, LOC123114352, LOC123038708, LOC123162225, TraesCS2B03G1568800, LOC123054785, TraesCS1A03G0018900, TraesCS7A03G0892400,
LOC123091414, LOC100146082, LOC123180995, LOC123043431, LOC123126293, LOC123040775, TraesCS1D03G0007600, LOC123120750, LOC123170216, LOC123083124, LOC123051283, TraesCS5D03G1195500, LOC123087579, LOC123122419, LOC123163738, TraesCS6B03G1278900, TraesCS5D03G1194500, LOC123043408, LOC123107575, TraesCS2D03G1287500, LOC123176264, LOC123039490, LOC123051276, LOC123122835, LOC123168466,
LOC123165255, LOC123144833, LOC123086567, LOC123056196, LOC123043092, LOC123148161, LOC123142887, LOC123154087, LOC123043409, LOC123187242, LOC123116713, TraesCS4A03G1235300, LOC123056729, LOC123094172, LOC123122056, LOC123077048, TraesCS6D03G0650700, LOC123105972, TraesCS4A03G0615500, TraesCS5A03G1214900, LOC123161905, LOC123184444, LOC123190448, LOC123153477, LOC123060265,
TraesCS1A03G0018800, LOC123128430, LOC123061377, LOC123153465, TraesCS1D03G0009400, TraesCS5D03G0762600, LOC123088605, TraesCS4D03G0815600, TraesCS2D03G1332500, LOC123099305, LOC123167917, LOC123043417, TraesCS2B03G1502900, TraesCS7D03G1308100, LOC123102773, LOC123113320, TraesCS2A03G0008600, LOC123117830, LOC123160218, LOC123162239, TraesCS5A03G0418900, LOC123104632, LOC123108400, LOC123112075, TraesCS4D03G0802900,
LOC123088340, LOC123050987, LOC123184188, LOC123123845, LOC123176311, TraesCS3A03G0129400, LOC123050931, LOC123148354, LOC123055242, LOC123061809, TraesCS5B03G1334900, LOC123186007, LOC123156380, TraesCS5B03G1039000, LOC123191217, LOC123051274, LOC123054582, TraesCS2D03G0061700, LOC123072542, LOC123156382, TraesCS3A03G0662400, LOC123137471, LOC123130902, TraesCS7D03G0118000, LOC123096379,
LOC123082594, LOC123039723, LOC123051275, TraesCS1B03G0837500, LOC123039904, LOC123187243, LOC123039878, TraesCS5D03G1227200, LOC123142249, TraesCS4A03G0771600, LOC123135714, LOC123138473, LOC123172214, TraesCS5B03G0837900, LOC123168460, LOC123190628, LOC123057756, LOC123048246, TraesCS2B03G1492400, TraesCS2B03G1304800, TraesCS7D03G0083000, TraesCS5A03G0170300, LOC123043414, LOC123115993, LOC123123182,
LOC123114520, LOC123083335, LOC123105277, TraesCS7D03G0841400, LOC123107334

Protein modification > phosphorylation > TKL protein kinase superfamily > LRR-XIII protein kinase families (18):
LOC123060896, LOC123069511, LOC123078002, LOC123085393, LOC123088202, LOC123092642, LOC123097952, LOC123101942, LOC123110056, LOC123119062, LOC123128607, LOC123138480, LOC123145730, LOC123147835, LOC123149012, LOC123155827, LOC123163802, LOC123164349

Protein modification > phosphorylation > TKL protein kinase superfamily > protein kinase (LRR-XIV) (9):
LOC123044978, LOC123052890, LOC123087040, LOC123090924, LOC123095955, LOC123105177, LOC123113462, LOC123122984, LOC123188779

Protein modification > phosphorylation > TKL protein kinase superfamily > protein kinase (LRR-XV) (21):
- LOC123044281 (LRR receptor-like serine/threonine-protein kinase RPK2)
- LOC123049274 (probable LRR receptor-like serine/threonine-protein kinase RPK1)
- LOC123061951 (receptor-like protein kinase 5)
- LOC123063619 (receptor-like protein kinase HSL1)
- LOC123068688 (LRR receptor-like serine/threonine-protein kinase RPK2)
- LOC123070648 (receptor-like protein kinase 5)
- LOC123077201 (LRR receptor-like serine/threonine-protein kinase RPK2)
- LOC123079062 (receptor-like protein kinase 5)
- LOC123105063 (LRR receptor-like serine/threonine-protein kinase RPK2)
- LOC123122876 (LRR receptor-like serine/threonine-protein kinase RPK2)
- LOC123127340 (receptor-like protein kinase 5)
- LOC123139136 (receptor-like protein kinase 5)
- LOC123140729 (receptor-like protein kinase HSL1)
- LOC123147988 (receptor-like protein kinase 5)
- LOC123156493 (receptor-like protein kinase 5)
- LOC123164285 (receptor-like protein kinase 5)
- LOC123188020 (LRR receptor-like serine/threonine-protein kinase RPK2)
- LOC123188846 (probable LRR receptor-like serine/threonine-protein kinase RPK1)
- TraesCS2B03G0729100
- TraesCS2D03G0386000
- TraesCS6D03G0393000

Protein modification > phosphorylation > TKL protein kinase superfamily > protein kinase (CrlRLK1) (63):
- LOC123039254 (receptor-like protein kinase HERK 1)
- LOC123044999 (probable receptor-like protein kinase At1g30570)
- LOC123046738 (probable receptor-like protein kinase At1g30570)
- LOC123047081 (probable receptor-like protein kinase At5g24010)
- LOC123052871 (probable receptor-like protein kinase At1g30570)
- LOC123052957 (receptor-like protein kinase FERONIA)
- LOC123054590 (probable receptor-like protein kinase At1g30570)
- LOC123054902 (probable receptor-like protein kinase At5g24010)
- LOC123060130 (receptor-like protein kinase FERONIA)
- LOC123060561 (receptor-like protein kinase HERK 1)
- LOC123060948 (receptor-like protein kinase ANXUR1)
- LOC123063537 (receptor-like protein kinase FERONIA)
- LOC123068013 (receptor-like protein kinase FERONIA)
- LOC123068601 (receptor-like protein kinase FERONIA)
- LOC123069119 (receptor-like protein kinase HERK 1)
- LOC123072632 (receptor-like protein kinase FERONIA)
- LOC123075801 (receptor-like protein kinase FERONIA)
- LOC123077135 (receptor-like protein kinase FERONIA)
- LOC123077136 (receptor-like protein kinase FERONIA)
- LOC123077650 (receptor-like protein kinase HERK 1)
- LOC123078030 (receptor-like protein kinase ANXUR1)
- LOC123080827 (receptor-like protein kinase FERONIA)
- LOC123083346 (probable receptor-like protein kinase At4g39110)
- LOC123084667 (receptor-like protein kinase ANXUR1)
- LOC123085498 (receptor-like protein kinase HERK 1)
- LOC123085782 (receptor-like protein kinase FERONIA)
- LOC123089653 (probable receptor-like protein kinase At5g24010)
- LOC123092221 (receptor-like protein kinase FERONIA)
- LOC123092545 (receptor-like protein kinase HERK 1)
- LOC123093758 (probable receptor-like protein kinase At5g24010)
- LOC123094117 (receptor-like protein kinase ANXUR1)
- LOC123094132 (receptor-like protein kinase FERONIA)
- LOC123095575 (receptor-like protein kinase FERONIA)
- LOC123097556 (receptor-like protein kinase FERONIA)
- LOC123098994 (probable receptor-like protein kinase At5g24010)
- LOC123099282 (receptor-like protein kinase ANXUR1)
- LOC123104613 (receptor-like protein kinase FERONIA)
- LOC123105100 (probable receptor-like protein kinase At5g61350)
- LOC123105933 (probable receptor-like protein kinase At5g24010)
- LOC123110070 (receptor-like protein kinase HERK 1)
- LOC123112885 (receptor-like protein kinase FERONIA)
- LOC123113944 (receptor-like protein kinase HERK 1)
- LOC123117009 (probable receptor-like protein kinase At5g61350)
- LOC123119708 (receptor-like protein kinase FERONIA)
- LOC123120907 (receptor-like protein kinase FERONIA)
- LOC123122391 (receptor-like protein kinase FERONIA)
- LOC123125575 (probable receptor-like protein kinase At5g61350)
- LOC123129386 (receptor-like protein kinase FERONIA)
- LOC123147844 (receptor-like protein kinase HERK 1)
- LOC123150886 (probable receptor-like protein kinase At4g39110)
- LOC123162839 (receptor-like protein kinase HERK 1)
- LOC123167297 (probable receptor-like protein kinase At4g39110)
- LOC123169156 (receptor-like protein kinase HERK 1)
- LOC123181751 (receptor-like protein kinase FERONIA)
- LOC123187296 (receptor-like protein kinase THESEUS 1)
- LOC123188759 (probable receptor-like protein kinase At1g30570)
- LOC123190455 (probable receptor-like protein kinase At1g30570)
- TraesCS1D03G0263500
- TraesCS2B03G0218400
- TraesCS3B03G0200800
- TraesCS3B03G0494000
- TraesCS4D03G0496700
- TraesCS5B03G0034100

Protein modification > phosphorylation > TKL protein kinase superfamily > protein kinase (DUF26) (140):
- LOC123092563 (cysteine-rich receptor-like protein kinase 2)
- LOC123083438 (cysteine-rich receptor-like protein kinase 10)
- LOC123057636 (cysteine-rich receptor-like protein kinase 10)
- LOC123044625 (putative receptor-like protein kinase At4g00960)
- LOC123139666 (cysteine-rich receptor-like protein kinase 15)
- LOC123068286 (cold-responsive protein kinase 1)
